Carnitine biosynthesis in Venustampulla echinocandica

Class: Amine and polyamine biosynthesis. Proteins placed by automatic annotation (unreviewed entries).

Member: trimethyllysine dioxygenase (EC 1.14.11.8). Genes: BP5553_03702 (A0A370TV03)
  N(6),N(6),N(6)-trimethyl-L-lysine + 2-oxoglutarate + O2 = (3S)-3-hydroxy-N(6),N(6),N(6)-trimethyl-L-lysine + succinate + CO2 [RHEA:14181]
